A KEGG organism pathway
Organism: Rufibacter radiotolerans (Prokaryotes > Bacteria > Bacteroidota > Rufibacter)
Derived from the reference map by orthology, which does not show that the pathway is active here.
Only part of this genome's gene assignments is listed here.

## Reaction sequence 1
(1) Propanoyl-CoA => (S)-Methylmalonyl-CoA. ATP + Propanoyl-CoA + HCO3- <=> ADP + Orthophosphate + (S)-Methylmalonyl-CoA (R01859, EC 6.4.1.3). Catalysed by propionyl-CoA carboxylase beta subunit: TH63_12095.
(2) (S)-Methylmalonyl-CoA <=> (R)-Methylmalonyl-CoA. (R)-Methylmalonyl-CoA <=> (S)-Methylmalonyl-CoA (R02765, EC 5.1.99.1). Catalysed by methylmalonyl-CoA/ethylmalonyl-CoA epimerase: TH63_03470.
(3) (R)-Methylmalonyl-CoA <=> Succinyl-CoA (R00833, EC 5.4.99.2). Catalysed by methylmalonyl-CoA mutase: TH63_12480, TH63_12495.

## Further reactions
  (Z)-But-2-ene-1,2,3-tricarboxylate <=> (2S,3R)-3-Hydroxybutane-1,2,3-tricarboxylate. (2S,3R)-3-Hydroxybutane-1,2,3-tricarboxylate <=> (Z)-But-2-ene-1,2,3-tricarboxylate + H2O (R04425, EC 4.2.1.99). Catalysed by aconitate hydratase A / 2-methylisocitrate dehydratase: TH63_10405.
  Propanoyl-CoA <=> Propionyladenylate. Propionyladenylate + CoA <=> AMP + Propanoyl-CoA (R00926, EC 6.2.1.1). Catalysed by acetyl-CoA synthetase: TH63_09310, TH63_12775.
  Propionyladenylate <=> Propanoate. ATP + Propanoate <=> Diphosphate + Propionyladenylate (R01354, EC 6.2.1.1). Catalysed by acetyl-CoA synthetase: TH63_09310, TH63_12775.
  Propanoate <=> Propanoyl-CoA. ATP + Propanoate + CoA <=> ADP + Orthophosphate + Propanoyl-CoA (R00920, EC 6.2.1.13). Catalysed by acetate---CoA ligase (ADP-forming): TH63_05085.
  Propanoyl phosphate <=> Propanoyl-CoA. Propanoyl-CoA + Orthophosphate <=> Propanoyl phosphate + CoA (R00921, EC 2.3.1.8). Catalysed by phosphate acetyltransferase: TH63_10805.
  Thiamin diphosphate + 2-Oxobutanoate => 2-(alpha-Hydroxypropyl)thiamine diphosphate. 2-Oxobutanoate + Thiamin diphosphate <=> 2-(alpha-Hydroxypropyl)thiamine diphosphate + CO2 (R10996, EC 1.2.4.4). Catalysed by 2-oxoisovalerate dehydrogenase E1 component: TH63_07390, TH63_19095.
  2-(alpha-Hydroxypropyl)thiamine diphosphate + Enzyme N6-(lipoyl)lysine <=> Enzyme N6-(S-propyldihydrolipoyl)lysine + Thiamin diphosphate (R10997, EC 1.2.4.4). Catalysed by 2-oxoisovalerate dehydrogenase E1 component: TH63_07390, TH63_19095.
  Enzyme N6-(dihydrolipoyl)lysine => Enzyme N6-(lipoyl)lysine. Enzyme N6-(dihydrolipoyl)lysine + NAD+ <=> Enzyme N6-(lipoyl)lysine + NADH + H+ (R07618, EC 1.8.1.4). Catalysed by dihydrolipoyl dehydrogenase: TH63_03370, TH63_19225.
  Propanoate <=> Propanoyl phosphate. ATP + Propanoate <=> ADP + Propanoyl phosphate (R01353, EC 2.7.2.1). Catalysed by acetate kinase: TH63_10800.
  Acetyl-CoA => Malonyl-CoA. ATP + Acetyl-CoA + HCO3- <=> ADP + Orthophosphate + Malonyl-CoA (R00742, EC 6.4.1.2). Catalysed by acetyl-CoA carboxylase, biotin carboxylase subunit: TH63_05495; acetyl-CoA carboxylase carboxyl transferase subunit alpha: TH63_06700; acetyl-CoA carboxylase carboxyl transferase subunit beta: TH63_13365; acetyl-CoA carboxylase biotin carboxyl carrier protein: TH63_05500.
  Succinate <=> Succinyl-CoA. ATP + Succinate + CoA <=> ADP + Orthophosphate + Succinyl-CoA (R00405, EC 6.2.1.5). Catalysed by succinyl-CoA synthetase alpha subunit: TH63_14470; succinyl-CoA synthetase beta subunit: sucC (TH63_10300).
  Glycerone phosphate => Methylglyoxal. Glycerone phosphate <=> Methylglyoxal + Orthophosphate (R01016, EC 4.2.3.3). Catalysed by methylglyoxal synthase: TH63_07705.

Name of this pathway: Propanoate metabolism - Rufibacter radiotolerans
KEGG pathway ruf00640
Class: Metabolism > Carbohydrate metabolism
